One subsystem of AGORA2 Schaalia hyovaginalis BSM 389 WT 23D, a genome-scale metabolic model of Schaalia hyovaginalis BSM 389 WT 23D, version 2.01: 18 reactions and 5 genes.

- L-alanyl-L-aspartate + H2O ⇌ L-alanine + L-aspartate in the cytosol. Hydrolysis of L-alanyl-L-aspartate (EC 3.4.11.23), encoded by (Schaalia_hyovaginalis_BSM_389_WT_23D.RAST.CDS.866 or Schaalia_hyovaginalis_BSM_389_WT_23D.RAST.CDS.1888) or Schaalia_hyovaginalis_BSM_389_WT_23D.RAST.CDS.1340 or (Schaalia_hyovaginalis_BSM_389_WT_23D.RAST.CDS.1931 or Schaalia_hyovaginalis_BSM_389_WT_23D.RAST.CDS.1496).
- L-alanyl-L-glutamine + H2O ⇌ L-alanine + L-glutamine in the cytosol. Hydrolysis of L-alanyl-L-glutamine (EC 3.4.11.23), encoded by (Schaalia_hyovaginalis_BSM_389_WT_23D.RAST.CDS.1888 or Schaalia_hyovaginalis_BSM_389_WT_23D.RAST.CDS.866) or Schaalia_hyovaginalis_BSM_389_WT_23D.RAST.CDS.1340 or (Schaalia_hyovaginalis_BSM_389_WT_23D.RAST.CDS.1496 or Schaalia_hyovaginalis_BSM_389_WT_23D.RAST.CDS.1931).
- L-alanyl-L-glutamate + H2O ⇌ L-alanine + L-glutamate in the cytosol. Hydrolysis of L-alanyl-L-glutamate (EC 3.4.11.23), encoded by (Schaalia_hyovaginalis_BSM_389_WT_23D.RAST.CDS.866 or Schaalia_hyovaginalis_BSM_389_WT_23D.RAST.CDS.1888) or Schaalia_hyovaginalis_BSM_389_WT_23D.RAST.CDS.1340 or (Schaalia_hyovaginalis_BSM_389_WT_23D.RAST.CDS.1931 or Schaalia_hyovaginalis_BSM_389_WT_23D.RAST.CDS.1496).
- L-alanylglycine + H2O ⇌ L-alanine + Glycine in the cytosol. Hydrolysis of L-alanylglycine (EC 3.4.11.23), encoded by (Schaalia_hyovaginalis_BSM_389_WT_23D.RAST.CDS.866 or Schaalia_hyovaginalis_BSM_389_WT_23D.RAST.CDS.1888) or Schaalia_hyovaginalis_BSM_389_WT_23D.RAST.CDS.1340 or (Schaalia_hyovaginalis_BSM_389_WT_23D.RAST.CDS.1931 or Schaalia_hyovaginalis_BSM_389_WT_23D.RAST.CDS.1496).
- L-alanyl-L-histidine + H2O ⇌ L-alanine + L-histidine in the cytosol. Hydrolysis of L-alanyl-L-histidine (EC 3.4.11.23), encoded by (Schaalia_hyovaginalis_BSM_389_WT_23D.RAST.CDS.1888 or Schaalia_hyovaginalis_BSM_389_WT_23D.RAST.CDS.866) or Schaalia_hyovaginalis_BSM_389_WT_23D.RAST.CDS.1340 or (Schaalia_hyovaginalis_BSM_389_WT_23D.RAST.CDS.1496 or Schaalia_hyovaginalis_BSM_389_WT_23D.RAST.CDS.1931).
- L-alanyl-L-leucine + H2O ⇌ L-alanine + L-leucine in the cytosol. Hydrolysis of L-alanyl-L-leucine (EC 3.4.11.23), encoded by (Schaalia_hyovaginalis_BSM_389_WT_23D.RAST.CDS.866 or Schaalia_hyovaginalis_BSM_389_WT_23D.RAST.CDS.1888) or Schaalia_hyovaginalis_BSM_389_WT_23D.RAST.CDS.1340 or (Schaalia_hyovaginalis_BSM_389_WT_23D.RAST.CDS.1931 or Schaalia_hyovaginalis_BSM_389_WT_23D.RAST.CDS.1496).
- L-alanyl-L-threonine + H2O ⇌ L-alanine + L-threonine in the cytosol. Hydrolysis of L-alanyl-L-threonine (EC 3.4.11.23), encoded by (Schaalia_hyovaginalis_BSM_389_WT_23D.RAST.CDS.866 or Schaalia_hyovaginalis_BSM_389_WT_23D.RAST.CDS.1888) or Schaalia_hyovaginalis_BSM_389_WT_23D.RAST.CDS.1340 or (Schaalia_hyovaginalis_BSM_389_WT_23D.RAST.CDS.1931 or Schaalia_hyovaginalis_BSM_389_WT_23D.RAST.CDS.1496).
- H2O + L-methionyl-L-alanine ⇌ L-alanine + L-methionine in the cytosol. Hydrolysis of L-methionyl-L-alanine (EC 3.4.11.23), encoded by (Schaalia_hyovaginalis_BSM_389_WT_23D.RAST.CDS.866 or Schaalia_hyovaginalis_BSM_389_WT_23D.RAST.CDS.1888) or Schaalia_hyovaginalis_BSM_389_WT_23D.RAST.CDS.1340 or (Schaalia_hyovaginalis_BSM_389_WT_23D.RAST.CDS.1931 or Schaalia_hyovaginalis_BSM_389_WT_23D.RAST.CDS.1496).
- Glycyl-L-methionine + H2O ⇌ Glycine + L-methionine in the cytosol. Hydrolysis of Glycyl-L-methionine (EC 3.4.11.23), encoded by (Schaalia_hyovaginalis_BSM_389_WT_23D.RAST.CDS.866 or Schaalia_hyovaginalis_BSM_389_WT_23D.RAST.CDS.1888) or Schaalia_hyovaginalis_BSM_389_WT_23D.RAST.CDS.1340 or (Schaalia_hyovaginalis_BSM_389_WT_23D.RAST.CDS.1496 or Schaalia_hyovaginalis_BSM_389_WT_23D.RAST.CDS.1931).
- Glycyl-L-asparagine + H2O ⇌ L-asparagine + Glycine in the cytosol. Hydrolysis of Glycyl-L-asparagine (EC 3.4.11.23), encoded by (Schaalia_hyovaginalis_BSM_389_WT_23D.RAST.CDS.1888 or Schaalia_hyovaginalis_BSM_389_WT_23D.RAST.CDS.866) or Schaalia_hyovaginalis_BSM_389_WT_23D.RAST.CDS.1340 or (Schaalia_hyovaginalis_BSM_389_WT_23D.RAST.CDS.1931 or Schaalia_hyovaginalis_BSM_389_WT_23D.RAST.CDS.1496).
- Glycyl-L-aspartate + H2O ⇌ L-aspartate + Glycine in the cytosol. Hydrolysis of Glycyl-L-aspartate (EC 3.4.11.23), encoded by (Schaalia_hyovaginalis_BSM_389_WT_23D.RAST.CDS.1888 or Schaalia_hyovaginalis_BSM_389_WT_23D.RAST.CDS.866) or Schaalia_hyovaginalis_BSM_389_WT_23D.RAST.CDS.1340 or (Schaalia_hyovaginalis_BSM_389_WT_23D.RAST.CDS.1931 or Schaalia_hyovaginalis_BSM_389_WT_23D.RAST.CDS.1496).
- Glycyl-L-glutamine + H2O ⇌ L-glutamine + Glycine in the cytosol. Hydrolysis of Glycyl-L-glutamine (EC 3.4.11.23), encoded by (Schaalia_hyovaginalis_BSM_389_WT_23D.RAST.CDS.1888 or Schaalia_hyovaginalis_BSM_389_WT_23D.RAST.CDS.866) or Schaalia_hyovaginalis_BSM_389_WT_23D.RAST.CDS.1340 or (Schaalia_hyovaginalis_BSM_389_WT_23D.RAST.CDS.1496 or Schaalia_hyovaginalis_BSM_389_WT_23D.RAST.CDS.1931).
- Glycyl-L-glutamate + H2O ⇌ L-glutamate + Glycine in the cytosol. Hydrolysis of Glycyl-L-glutamate (EC 3.4.11.23), encoded by (Schaalia_hyovaginalis_BSM_389_WT_23D.RAST.CDS.866 or Schaalia_hyovaginalis_BSM_389_WT_23D.RAST.CDS.1888) or Schaalia_hyovaginalis_BSM_389_WT_23D.RAST.CDS.1340 or (Schaalia_hyovaginalis_BSM_389_WT_23D.RAST.CDS.1931 or Schaalia_hyovaginalis_BSM_389_WT_23D.RAST.CDS.1496).
- Glycylleucine + H2O ⇌ Glycine + L-leucine in the cytosol. Hydrolysis of Glycylleucine (EC 3.4.11.2), encoded by (Schaalia_hyovaginalis_BSM_389_WT_23D.RAST.CDS.1888 or Schaalia_hyovaginalis_BSM_389_WT_23D.RAST.CDS.866) or Schaalia_hyovaginalis_BSM_389_WT_23D.RAST.CDS.1340 or (Schaalia_hyovaginalis_BSM_389_WT_23D.RAST.CDS.1931 or Schaalia_hyovaginalis_BSM_389_WT_23D.RAST.CDS.1496).
- Glycylphenylalanine + H2O ⇌ Glycine + L-phenylalanine in the cytosol. Hydrolysis of Glycylphenylalanine (EC 3.4.11.2), encoded by (Schaalia_hyovaginalis_BSM_389_WT_23D.RAST.CDS.866 or Schaalia_hyovaginalis_BSM_389_WT_23D.RAST.CDS.1888) or Schaalia_hyovaginalis_BSM_389_WT_23D.RAST.CDS.1340 or (Schaalia_hyovaginalis_BSM_389_WT_23D.RAST.CDS.1931 or Schaalia_hyovaginalis_BSM_389_WT_23D.RAST.CDS.1496).
- Glycylproline + H2O ⇌ Glycine + L-proline in the cytosol. Hydrolysis of Prolylglycine (EC 3.4.13.18), encoded by (Schaalia_hyovaginalis_BSM_389_WT_23D.RAST.CDS.866 or Schaalia_hyovaginalis_BSM_389_WT_23D.RAST.CDS.1888) or Schaalia_hyovaginalis_BSM_389_WT_23D.RAST.CDS.1340 or (Schaalia_hyovaginalis_BSM_389_WT_23D.RAST.CDS.1496 or Schaalia_hyovaginalis_BSM_389_WT_23D.RAST.CDS.1931).
- Glycyl-L-tyrosine + H2O ⇌ Glycine + L-tyrosine in the cytosol. Hydrolysis of Glycyl-L-tyrosine (EC 3.4.11.23), encoded by (Schaalia_hyovaginalis_BSM_389_WT_23D.RAST.CDS.1888 or Schaalia_hyovaginalis_BSM_389_WT_23D.RAST.CDS.866) or Schaalia_hyovaginalis_BSM_389_WT_23D.RAST.CDS.1340 or (Schaalia_hyovaginalis_BSM_389_WT_23D.RAST.CDS.1496 or Schaalia_hyovaginalis_BSM_389_WT_23D.RAST.CDS.1931).
- Gly-Cys + H2O → L-cysteine + Glycine in the cytosol. Gly-Cys aminopeptidase, encoded by (Schaalia_hyovaginalis_BSM_389_WT_23D.RAST.CDS.866 or Schaalia_hyovaginalis_BSM_389_WT_23D.RAST.CDS.1888) or Schaalia_hyovaginalis_BSM_389_WT_23D.RAST.CDS.1340 or (Schaalia_hyovaginalis_BSM_389_WT_23D.RAST.CDS.1496 or Schaalia_hyovaginalis_BSM_389_WT_23D.RAST.CDS.1931).

Genes: Schaalia_hyovaginalis_BSM_389_WT_23D.RAST.CDS.866, Schaalia_hyovaginalis_BSM_389_WT_23D.RAST.CDS.1888, Schaalia_hyovaginalis_BSM_389_WT_23D.RAST.CDS.1340, Schaalia_hyovaginalis_BSM_389_WT_23D.RAST.CDS.1931, Schaalia_hyovaginalis_BSM_389_WT_23D.RAST.CDS.1496

Subsystem: Peptide metabolism